A KEGG organism pathway
Organism: Brucepastera parasyntrophica (Prokaryotes > Bacteria > Spirochaetota > Brucepastera)
Projected from a reference pathway through KEGG orthologs, so not all of it need apply to this organism.

## Reactions
  L-Glutamate <=> Ammonia. L-Glutamate + NADP+ + H2O <=> 2-Oxoglutarate + Ammonia + NADPH + H+ (R00248, EC 1.4.1.13, 1.4.1.4). Catalysed by glutamate dehydrogenase (NADP+): gdhA (K7I13_07375); glutamate synthase (NADPH) small chain: gltA (K7I13_08215), K7I13_08255.
  L-Glutamine => L-Glutamate. 2 L-Glutamate + NADP+ <=> L-Glutamine + 2-Oxoglutarate + NADPH + H+ (R00114, EC 1.4.1.13). Catalysed by glutamate synthase (NADPH) small chain: gltA, K7I13_08255.

The pathway described above: Nitrogen metabolism - Brucepastera parasyntrophica
KEGG pathway bpaa00910
Class: Metabolism > Energy metabolism
